Propanoyl-CoA degradation in Rubellimicrobium mesophilum DSM 19309

Class: Metabolic intermediate metabolism. Proteins placed by automatic annotation (unreviewed entries).

Sub-pathway: succinyl-CoA from propanoyl-CoA
Step 1 of 3: propionyl-CoA carboxylase (EC 6.4.1.3). Genes: Rumeso_01141 (A0A017HTX0)
  propanoyl-CoA + hydrogencarbonate + ATP = (S)-methylmalonyl-CoA + ADP + phosphate + H(+) [RHEA:23720]
